Organism: Neiella marina. Proteins placed by automatic annotation (unreviewed entries).

Sub-pathway: glycolate from 2-phosphoglycolate
Step 1 of 1: phosphoglycolate phosphatase (EC 3.1.3.18). Genes: gph (GCM10011369_01490, A0A8J2U1Z3)
  2-phosphoglycolate + H2O = glycolate + phosphate [RHEA:14369]

Pathway: glycolate biosynthesis (organic acid metabolism) in Neiella marina.
